Organism: Allium sativum
Source: MapMan bin assignment (PLAZA 5.0)

Genes assigned to this bin (1):
- Asa4G04857

MapMan bin: RNA processing > pre-mRNA splicing > U2-type-intron-specific major spliceosome > U2 small nuclear ribonucleoprotein particle (snRNP) > pre-mRNA splicing factor (SFPS/DRT111)
Identifier: 16.2.1.2.8
Parent bin: RNA processing > pre-mRNA splicing > U2-type-intron-specific major spliceosome > U2 small nuclear ribonucleoprotein particle (snRNP)
